A KEGG organism pathway
Organism: Streptomyces luomodiensis (Prokaryotes > Bacteria > Actinomycetota > Streptomyces)
The steps and any description are KEGG's general ones. This genome's genes are matched to them by orthology.

Reaction sequence 1
Step 1: UDP => dUDP. dUDP + Thioredoxin disulfide + H2O <=> Thioredoxin + UDP (R02018, EC 1.17.4.1). Catalysed by ribonucleoside-diphosphate reductase alpha chain: PS467_27205, PS467_30190; ribonucleoside-diphosphate reductase beta chain: PS467_27200.
Step 2: dUDP <=> dUTP. ATP + dUDP <=> ADP + dUTP (R02331, EC 2.7.4.6). Catalysed by nucleoside-diphosphate kinase: ndk (PS467_15055).
Step 3: dUTP => dUMP. dUTP + H2O <=> dUMP + Diphosphate (R02100, EC 3.6.1.23). Catalysed by dUTP diphosphatase: dut (PS467_30440).
Step 4: dUMP => dTMP. 5,10-Methylenetetrahydrofolate + dUMP + NADPH + H+ <=> Tetrahydrofolate + dTMP + NADP+ (R06613, EC 2.1.1.148). Catalysed by thymidylate synthase (FAD): thyX (PS467_29910).
Step 5: dTMP => dTDP. ATP + dTMP <=> ADP + dTDP (R02094, EC 2.7.4.9). Catalysed by dTMP kinase: tmk (PS467_20020).
Step 6: dTDP <=> dTTP. ATP + dTDP <=> ADP + dTTP (R02093, EC 2.7.4.6). Catalysed by nucleoside-diphosphate kinase: ndk.

Reaction sequence 2
Step 1: UMP <=> UDP. ATP + UMP <=> ADP + UDP (R00158, EC 2.7.4.22). Catalysed by uridylate kinase: pyrH (PS467_29435).
Step 2: UDP <=> UTP. ATP + UDP <=> ADP + UTP (R00156, EC 2.7.4.6). Catalysed by nucleoside-diphosphate kinase: ndk.
Step 3: UTP => CTP. ATP + UTP + Ammonia <=> ADP + Orthophosphate + CTP (R00571, EC 6.3.4.2). Catalysed by CTP synthase: PS467_10645. Alternatively: ATP + UTP + L-Glutamine + H2O <=> ADP + Orthophosphate + CTP + L-Glutamate (R00573, EC 6.3.4.2). Catalysed by CTP synthase: PS467_10645.
Step 4: CTP <=> CDP. ATP + CDP <=> ADP + CTP (R00570, EC 2.7.4.6). Catalysed by nucleoside-diphosphate kinase: ndk.

Reaction sequence 3
Step 1: ADP => dADP. dADP + Thioredoxin disulfide + H2O <=> Thioredoxin + ADP (R02017, EC 1.17.4.1). Catalysed by ribonucleoside-diphosphate reductase alpha chain: PS467_27205, PS467_30190; ribonucleoside-diphosphate reductase beta chain: PS467_27200.
Step 2: dADP => dATP. ATP + dADP <=> ADP + dATP (R01137, EC 2.7.4.6). Catalysed by nucleoside-diphosphate kinase: ndk.
Step 3: New starting compound: GDP => dGDP. dGDP + Thioredoxin disulfide + H2O <=> GDP + Thioredoxin (R02019, EC 1.17.4.1). Catalysed by ribonucleoside-diphosphate reductase alpha chain: PS467_27205, PS467_30190; ribonucleoside-diphosphate reductase beta chain: PS467_27200.
Step 4: dGDP => dGTP. ATP + dGDP <=> ADP + dGTP (R01857, EC 2.7.4.6). Catalysed by nucleoside-diphosphate kinase: ndk.
Step 5: New starting compound: CDP => dCDP. dCDP + Thioredoxin disulfide + H2O <=> Thioredoxin + CDP (R02024, EC 1.17.4.1). Catalysed by ribonucleoside-diphosphate reductase alpha chain: PS467_27205, PS467_30190; ribonucleoside-diphosphate reductase beta chain: PS467_27200.
Step 6: dCDP <=> dCTP. ATP + dCDP <=> ADP + dCTP (R02326, EC 2.7.4.6). Catalysed by nucleoside-diphosphate kinase: ndk.
Step 7: New starting compound: UDP => dUDP. Reaction R02018 (PS467_27205, PS467_30190, PS467_27200), as in step 1 of reaction sequence 1.
Step 8: dUDP <=> dUTP. Reaction R02331 (ndk), as in step 2 of reaction sequence 1.

Reaction sequence 4
Step 1: L-Glutamine => Carbamoyl phosphate. 2 ATP + L-Glutamine + HCO3- + H2O <=> 2 ADP + Orthophosphate + L-Glutamate + Carbamoyl phosphate (R00575, EC 6.3.5.5). Catalysed by carbamoyl-phosphate synthase large subunit: carB (PS467_33930); carbamoyl-phosphate synthase small subunit: carA (PS467_33925).
Step 2: Carbamoyl phosphate => N-Carbamoyl-L-aspartate. Carbamoyl phosphate + L-Aspartate <=> Orthophosphate + N-Carbamoyl-L-aspartate (R01397, EC 2.1.3.2). Catalysed by aspartate carbamoyltransferase catalytic subunit: PS467_33910.
Step 3: N-Carbamoyl-L-aspartate <=> (S)-Dihydroorotate. (S)-Dihydroorotate + H2O <=> N-Carbamoyl-L-aspartate (R01993, EC 3.5.2.3). Catalysed by dihydroorotase: PS467_08265, PS467_33915.
Step 4: (S)-Dihydroorotate <=> Orotate. (S)-Dihydroorotate + Quinone <=> Orotate + Hydroquinone (R01868, EC 1.3.5.2). Catalysed by dihydroorotate dehydrogenase: PS467_33935. Alternatively: (S)-Dihydroorotate + NAD+ <=> Orotate + H+ + NADH (R01869, EC 1.3.1.14). Catalysed by dihydroorotate dehydrogenase (NAD+) catalytic subunit: PS467_38995.
Step 5: Orotate + 5-Phospho-alpha-D-ribose 1-diphosphate <=> Orotidine 5'-phosphate. Orotidine 5'-phosphate + Diphosphate <=> Orotate + 5-Phospho-alpha-D-ribose 1-diphosphate (R01870, EC 2.4.2.10). Catalysed by orotate phosphoribosyltransferase: pyrE (PS467_22180).
Step 6: Orotidine 5'-phosphate => UMP. Orotidine 5'-phosphate <=> UMP + CO2 (R00965, EC 4.1.1.23). Catalysed by orotidine-5'-phosphate decarboxylase: pyrF (PS467_33940).

Reaction sequence 5 (genes listed for only part of it)
Step 1: Uracil <=> 5,6-Dihydrouracil. Reaction R00978 or R00977. No gene is listed for this step.
Step 2: 5,6-Dihydrouracil <=> 3-Ureidopropionate. 5,6-Dihydrouracil + H2O <=> 3-Ureidopropionate (R02269, EC 3.5.2.2). Catalysed by dihydropyrimidinase: hydA (PS467_31570).
Step 3: 3-Ureidopropionate => beta-Alanine. 3-Ureidopropionate + H2O <=> beta-Alanine + CO2 + Ammonia (R00905, EC 3.5.1.6). Catalysed by beta-ureidopropionase: PS467_31560; beta-ureidopropionase / N-carbamoyl-L-amino-acid hydrolase: PS467_17585.
Step 4: New starting compound: Thymine <=> (R)-5,6-Dihydrothymine. Reaction R01415 or R11026. No gene is listed for this step.
Step 5: (R)-5,6-Dihydrothymine <=> (R)-3-Ureidoisobutyrate. (R)-5,6-Dihydrothymine + H2O <=> (R)-3-Ureidoisobutyrate (R03055, EC 3.5.2.2). Catalysed by dihydropyrimidinase: hydA.
Step 6: (R)-3-Ureidoisobutyrate => (R)-3-Amino-2-methylpropanoate. (R)-3-Ureidoisobutyrate + H2O <=> (R)-3-Amino-2-methylpropanoate + CO2 + Ammonia (R04666, EC 3.5.1.6). Catalysed by beta-ureidopropionase: PS467_31560; beta-ureidopropionase / N-carbamoyl-L-amino-acid hydrolase: PS467_17585.

Further reactions
  3-Oxopropanoate => 3-Hydroxypropanoate. 3-Hydroxypropanoate + NADP+ <=> 3-Oxopropanoate + NADPH + H+ (R09289, EC 1.1.1.-). Catalysed by 3-hydroxypropanoate dehydrogenase: PS467_26470, PS467_27610.
  Uracil => UMP. UMP + Diphosphate <=> Uracil + 5-Phospho-alpha-D-ribose 1-diphosphate (R00966, EC 2.4.2.9). Catalysed by uracil phosphoribosyltransferase: upp (PS467_20535); pyrimidine operon attenuation protein / uracil phosphoribosyltransferase: pyrR (PS467_33905).
  UMP => Uridine. UMP + H2O <=> Uridine + Orthophosphate (R00963, EC 3.1.3.5). Catalysed by 5'-nucleotidase: PS467_19570; 5'-nucleotidase: PS467_16515.
  Uridine => UMP. ATP + Uridine <=> ADP + UMP (R00964, EC 2.7.1.48). Catalysed by uridine kinase: PS467_17955.
  Uracil <=> Pseudouridine 5'-phosphate. Uracil + D-Ribose 5-phosphate <=> Pseudouridine 5'-phosphate + H2O (R01055, EC 4.2.1.70). Catalysed by pseudouridylate synthase: PS467_04020.
  Uridine => UMP. UTP + Uridine <=> UDP + UMP (R00967). Catalysed by uridine kinase: PS467_17955.
  Uridine => UMP. GTP + Uridine <=> GDP + UMP (R00968, EC 2.7.1.48). Catalysed by uridine kinase: PS467_17955.
  Uridine => UMP. ITP + Uridine <=> IDP + UMP (R00970). Catalysed by uridine kinase: PS467_17955.
  Uridine => UMP. dGTP + Uridine <=> dGDP + UMP (R01880). Catalysed by uridine kinase: PS467_17955.
  Uridine => UMP. dTTP + Uridine <=> dTDP + UMP (R02097). Catalysed by uridine kinase: PS467_17955.
  Uridine => UMP. dCTP + Uridine <=> dCDP + UMP (R02327). Catalysed by uridine kinase: PS467_17955.
  Uridine => UMP. dUTP + Uridine <=> dUDP + UMP (R02332). Catalysed by uridine kinase: PS467_17955.
  dUMP => dUDP. ATP + dUMP <=> ADP + dUDP (R02098, EC 2.7.4.9). Catalysed by dTMP kinase: tmk.
  dUMP => Deoxyuridine. dUMP + H2O <=> Deoxyuridine + Orthophosphate (R02102, EC 3.1.3.5). Catalysed by 5'-nucleotidase: PS467_19570; 5'-nucleotidase: PS467_16515.
  Deoxyuridine => dUMP. ATP + Deoxyuridine <=> ADP + dUMP (R02099, EC 2.7.1.21). Catalysed by thymidine kinase: PS467_30355.
  Deoxyuridine <=> Uracil. Deoxyuridine + Orthophosphate <=> Uracil + 2-Deoxy-D-ribose 1-phosphate (R02484, EC 2.4.2.4). Catalysed by thymidine phosphorylase: PS467_18015.
  dTMP => Thymidine. dTMP + H2O <=> Thymidine + Orthophosphate (R01569, EC 3.1.3.5). Catalysed by 5'-nucleotidase: PS467_19570; 5'-nucleotidase: PS467_16515.
  Thymidine => dTMP. ATP + Thymidine <=> ADP + dTMP (R01567, EC 2.7.1.21). Catalysed by thymidine kinase: PS467_30355.
  Thymidine <=> Thymine + 2-Deoxy-D-ribose 1-phosphate. Thymidine + Orthophosphate <=> Thymine + 2-Deoxy-D-ribose 1-phosphate (R01570, EC 2.4.2.4). Catalysed by thymidine phosphorylase: PS467_18015.
  dTTP => dTMP. dTTP + H2O <=> dTMP + Diphosphate (R11323, EC 3.6.1.-). Catalysed by nucleoside triphosphate pyrophosphatase: PS467_17870.
  UTP => UMP. UTP + H2O <=> UMP + Diphosphate (R00662, EC 3.6.1.-). Catalysed by nucleoside triphosphate pyrophosphatase: PS467_17870.
  CTP => CMP. CTP + H2O <=> CMP + Diphosphate (R00515, EC 3.6.1.-). Catalysed by nucleoside triphosphate pyrophosphatase: PS467_17870.
  Cytosine => Uracil. Cytosine + H2O <=> Uracil + Ammonia (R00974, EC 3.5.4.1). Catalysed by cytosine/creatinine deaminase: PS467_23735.
  Cytidine => CMP. ATP + Cytidine <=> ADP + CMP (R00513, EC 2.7.1.48). Catalysed by uridine kinase: PS467_17955.
  CMP => Cytidine. CMP + H2O <=> Cytidine + Orthophosphate (R00511, EC 3.1.3.5). Catalysed by 5'-nucleotidase: PS467_19570; 5'-nucleotidase: PS467_16515.
  Cytidine => CMP. UTP + Cytidine <=> UDP + CMP (R00516). Catalysed by uridine kinase: PS467_17955.
  CMP <=> CDP. ATP + CMP <=> ADP + CDP (R00512, EC 2.7.4.25). Catalysed by CMP/dCMP kinase: cmk (PS467_10590).
  dCMP => Deoxycytidine. dCMP + H2O <=> Deoxycytidine + Orthophosphate (R01664, EC 3.1.3.5). Catalysed by 5'-nucleotidase: PS467_19570; 5'-nucleotidase: PS467_16515.
  dCMP <=> dCDP. ATP + dCMP <=> ADP + dCDP (R01665, EC 2.7.4.25). Catalysed by CMP/dCMP kinase: cmk.
  2'-Deoxy-5-hydroxymethylcytidine-5'-diphosphate => 2'-Deoxy-5-hydroxymethylcytidine-5'-triphosphate. 2'-Deoxy-5-hydroxymethylcytidine-5'-diphosphate + ATP <=> 2'-Deoxy-5-hydroxymethylcytidine-5'-triphosphate + ADP (R00139, EC 2.7.4.6). Catalysed by nucleoside-diphosphate kinase: ndk.
  Deoxycytidine => Deoxyuridine. Deoxycytidine + H2O <=> Deoxyuridine + Ammonia (R02485, EC 3.5.4.5). Catalysed by cytidine deaminase: PS467_09165, PS467_18020.
  dCTP => dUTP. dCTP + H2O <=> dUTP + Ammonia (R02325, EC 3.5.4.13). Catalysed by dCTP deaminase: PS467_09160, PS467_09180, dcd (PS467_22055).
  Cytidine => CMP. GTP + Cytidine <=> GDP + CMP (R00517, EC 2.7.1.48). Catalysed by uridine kinase: PS467_17955.
  Cytidine => CMP. dATP + Cytidine <=> dADP + CMP (R01548). Catalysed by uridine kinase: PS467_17955.
  Cytidine => Uridine. Cytidine + H2O <=> Uridine + Ammonia (R01878, EC 3.5.4.5). Catalysed by cytidine deaminase: PS467_09165, PS467_18020.
  Cytidine => CMP. dGTP + Cytidine <=> dGDP + CMP (R02091). Catalysed by uridine kinase: PS467_17955.
  Cytidine => CMP. dCTP + Cytidine <=> dCDP + CMP (R02371). Catalysed by uridine kinase: PS467_17955.
  Cytidine => CMP. dUTP + Cytidine <=> dUDP + CMP (R02372). Catalysed by uridine kinase: PS467_17955.
  5-Methylcytosine => Thymine. 5-Methylcytosine + H2O <=> Thymine + Ammonia (R01411, EC 3.5.4.1). Catalysed by cytosine/creatinine deaminase: PS467_23735.
  2',3'-Cyclic UMP => 3'-UMP. 2',3'-Cyclic UMP + H2O <=> 3'-UMP (R03538, EC 3.1.4.16). Catalysed by 2',3'-cyclic-nucleotide 2'-phosphodiesterase / 3'-nucleotidase: PS467_11775.
  3'-UMP => Uridine. 3'-UMP + H2O <=> Uridine + Orthophosphate (R01877, EC 3.1.3.6). Catalysed by 2',3'-cyclic-nucleotide 2'-phosphodiesterase / 3'-nucleotidase: PS467_11775.
  2',3'-Cyclic CMP => 3'-CMP. 2',3'-Cyclic CMP + H2O <=> 3'-CMP (R03929, EC 3.1.4.16). Catalysed by 2',3'-cyclic-nucleotide 2'-phosphodiesterase / 3'-nucleotidase: PS467_11775.
  3'-CMP => Cytidine. 3'-CMP + H2O <=> Cytidine + Orthophosphate (R02370, EC 3.1.3.6). Catalysed by 2',3'-cyclic-nucleotide 2'-phosphodiesterase / 3'-nucleotidase: PS467_11775.

Name of this pathway: Pyrimidine metabolism - Streptomyces luomodiensis
KEGG pathway sluo00240
Class: Metabolism > Nucleotide metabolism

Modules complete in this genome
  Pyrimidine ribonucleotide biosynthesis, UMP => UDP/UTP,CDP/CTP (M00052)
  Deoxyribonucleotide biosynthesis, ADP/GDP/CDP/UDP => dATP/dGTP/dCTP/dUTP (M00053)
  Pyrimidine deoxyribonucleotide biosynthesis, UDP => dTTP (M00938)
